Organism: Rattus norvegicus (translated from human by orthology)
Evidence: text mining, prediction, high-throughput screens or automatic expansion of pathway diagrams; not curated as such by hand

Text-mined or predicted regulation:
A6HC66 regulates transcription of [this gene product] [HTRIdb, PAZAR, DoRothEA confidence D; PMID 19828020]
Transcription factors without a cited paper, each regulates transcription of [this gene product]: A0A8I5ZMQ8 [ARACNe-GTEx, PAZAR, DoRothEA confidence D]; Fos, Hnf4a, Runx1, Tp53 [PAZAR, DoRothEA confidence D]

Target: Ap5m1
Identifier: Q499N2
Protein name: AP-5 complex subunit mu-1